# Nutrient uptake > nitrogen assimilation > nitrate assimilation > nitrite reductase

Organism: Physcomitrium patens
Source: MapMan bin assignment (PLAZA 5.0)

Genes assigned to this bin (2):
- LOC112278473 (ferredoxin--nitrite reductase, chloroplastic)
- LOC112293556 (ferredoxin--nitrite reductase, chloroplastic)

Identifier: 25.1.3.2
Parent bin: Nutrient uptake > nitrogen assimilation > nitrate assimilation
